Cysteine biosynthesis in Tepidibacter 8C15b

Genome GCF_934924865.1 (Clostridia); 5 of 8 orthologous groups present.

- CysN, Sulfate adenylyltransferase large subunit (COG2895; EC 2.7.7.4): M2214_RS13365 (WP_248479543.1, 583 aa)
- CysC, Adenylylsulfate kinase (COG0529; EC 2.7.1.25): M2214_RS13390 (WP_256466683.1, 198 aa)
- CysH, Phosphoadenylyl sulfate (PAPS) reductase (COG0175; EC 1.8.4.8): M2214_RS07590 (WP_248484320.1, 540 aa), M2214_RS13370 (WP_248479545.1, 293 aa)
- CysI, Sulfite reductase beta subunit (hemoprotein) (COG0155; EC 1.8.1.2): M2214_RS13395 (WP_248479567.1, 548 aa)
- CysK, Cysteine synthase (COG0031; EC 2.5.1.47): M2214_RS04330 (WP_248484759.1, 475 aa), M2214_RS06260 (WP_248483881.1, 299 aa), M2214_RS09505 (WP_248476703.1, 304 aa)
Not found in this genome: MET3 (COG2046), CysJ (COG0369), CysE (COG1045)
